A KEGG organism pathway
Organism: Portunus trituberculatus (swimming crab) (Eukaryotes > Animals > other Arthropods > Crustaceans)
Derived from the reference map by orthology, which does not show that the pathway is active here.

Interactions and regulation (reference wiring, genes placed by orthology):
- Key: -> activation, -| inhibition, => induced expression, =| repressed expression, --- binding, -+- dissociation, ..> indirect effect, -/- lost interaction, ... state change.
- 123506430 [TGFBR1] -> Smox
- ADP -> 123511270 [STK11]
- 123511270 [STK11] -> AMPKalpha/123499203 [PRKAB]/123514830 [PRKAB]; 123503737 [FOXO3] (phosphorylation)
- AMPKalpha/123499203 [PRKAB]/123514830 [PRKAB] -> 123503737 [FOXO3] (phosphorylation)
- AMP -> 123511270 [STK11]
- Med -> Smox
- bsk -> 123503737 [FOXO3] (phosphorylation)
- nmo -| 123503737 [FOXO3] (phosphorylation)
- 123499223 [IGF1R]/123502764 [IGF1R]/123503709 [IGF1R] -> chico
- chico -> Pi3K92E/Pi3K21B/123502866 [PIK3CA_B_D]
- Pi3K92E/Pi3K21B/123502866 [PIK3CA_B_D] -> Phosphatidylinositol-3,4,5-trisphosphate
- Phosphatidylinositol-3,4,5-trisphosphate -> Pdk1
- Pdk1 -> IKKbeta; Akt; 123516862 [SGK1] (phosphorylation)
- 123516862 [SGK1] -| 123503737 [FOXO3] (phosphorylation)
- Akt -> IKKbeta (phosphorylation)
- Akt -| 123503737 [FOXO3] (phosphorylation)
- IKKbeta -| 123503737 [FOXO3] (phosphorylation)
- IKKbeta -| 123501972 [PTEN]
- 123501972 [PTEN] -| Phosphatidylinositol-3,4,5-trisphosphate (dephosphorylation)
- 123502663 [INSR] -> chico
- homer -> Pi3K92E/Pi3K21B/123502866 [PIK3CA_B_D] (indirect effect)
- dco -> 123503737 [FOXO3] (phosphorylation)
- 123498536 [P38] -> 123503737 [FOXO3] (phosphorylation)
- 123501202 [CDK2] -| 123503737 [FOXO3] (phosphorylation)
- Art1 -> 123503737 [FOXO3] (methylation)
- Usp7 -| 123503737 [FOXO3]
- 123503737 [FOXO3] => 123501863 [CCNB1]/123520059 [CCNB3]; 123500051 [CCND2]; CycG; polo/SAK/123508307 [PLK2]; Atg12; Atg8a/123513178 [GABARAP]; 123505620 [katE]; Sod2/123501938 [SOD2]; tefu; 123510100 [pckA]/123510101 [pckA]; 123505685 [G6PC]/123516530 [G6PC]; 123501334 [KLF2]/123502716 [KLF2]; 123512812 [FBXO25_32]
- Egfr -> drk
- drk -> 123512007 [SOS]
- 123512007 [SOS] -> Ras85D
- Ras85D -> 123502019 [BRAF]
- 123502019 [BRAF] -> Dsor1 (phosphorylation)
- Dsor1 -> rl (phosphorylation)
- rl -| 123503737 [FOXO3] (phosphorylation)

Genes:
- 123506430: TGF-beta receptor type-1-like isoform X1 [K04674; EC 2.7.11.30]
- Med (123501138): LOW QUALITY PROTEIN: mothers against decapentaplegic homolog 4-like [K04501]
- Smox (123511314): mothers against decapentaplegic homolog 3-like isoform X1 [K23605]
- 123511270: serine/threonine-protein kinase stk11-like isoform X1 [K07298; EC 2.7.11.1]
- AMPKalpha (123517411): 5'-AMP-activated protein kinase catalytic subunit alpha-2-like isoform X1 [K07198; EC 2.7.11.31]
- 123499203: 5'-AMP-activated protein kinase subunit beta-1-like [K07199]
- 123514830: 5'-AMP-activated protein kinase subunit beta-1-like [K07199]
- nmo (123517006): serine/threonine-protein kinase NLK2-like [K04468; EC 2.7.11.24]
- Skp2 (123519591): S-phase kinase-associated protein 2-like [K03875]
- nej (123498482): CREB-binding protein-like isoform X1 [K04498; EC 2.3.1.48]
- Sirt1 (123505454): LOW QUALITY PROTEIN: NAD-dependent protein deacetylase sirtuin-1-like [K11411; EC 2.3.1.286]
- Usp7 (123509329): ubiquitin carboxyl-terminal hydrolase 7-like [K11838; EC 3.4.19.12]
- bsk (123500119): LOW QUALITY PROTEIN: stress-activated protein kinase JNK-like [K04440; EC 2.7.11.24]
- 123499223: insulin receptor-like isoform X1 [K05087; EC 2.7.10.1]
- 123502764: atrial natriuretic peptide receptor 1-like [K05087; EC 2.7.10.1]
- 123503709: insulin receptor-like isoform X1 [K05087; EC 2.7.10.1]
- 123502663: LOW QUALITY PROTEIN: atrial natriuretic peptide receptor 2-like [K04527; EC 2.7.10.1]
- chico (123516473): insulin receptor substrate 1-like isoform X1 [K16172]
- 123502866: phosphatidylinositol 4,5-bisphosphate 3-kinase catalytic subunit alpha isoform-like isoform X1 [K00922; EC 2.7.1.153]
- Pi3K92E (123504857): LOW QUALITY PROTEIN: phosphatidylinositol 4,5-bisphosphate 3-kinase catalytic subunit delta isoform-like [K00922; EC 2.7.1.153]
- Pi3K21B (123499232): phosphatidylinositol 3-kinase regulatory subunit alpha-like isoform X1 [K02649]
- Pdk1 (123505229): LOW QUALITY PROTEIN: 3-phosphoinositide-dependent protein kinase 1-like [K06276; EC 2.7.11.1]
- IKKbeta (123515125): inhibitor of nuclear factor kappa-B kinase subunit beta-like isoform X1 [K04467; EC 2.7.11.10]
- 123501972: phosphatidylinositol 3,4,5-trisphosphate 3-phosphatase and dual-specificity protein phosphatase PTEN-like isoform X1 [K01110; EC 3.1.3.16, 3.1.3.48, 3.1.3.67]
- Akt (123503940): RAC-beta serine/threonine-protein kinase-like [K04456; EC 2.7.11.1]
- 123516862: serine/threonine-protein kinase Sgk1-like isoform X1 [K13302; EC 2.7.11.1]
- 123503737: LOW QUALITY PROTEIN: forkhead box protein O-like [K09408]
- homer (123507036): homer protein homolog 2-like isoform X1 [K15010]
- dco (123505592): casein kinase I-like isoform X1 [K08960; EC 2.7.11.1]
- Egfr (123509689): LOW QUALITY PROTEIN: epidermal growth factor receptor-like [K04361; EC 2.7.10.1]
- drk (123503537): growth factor receptor-bound protein 2 isoform X1 [K04364]
- 123512007: son of sevenless homolog 2-like [K03099]
- Ras85D (123509663): GTPase HRas [K07827]
- 123502019: raf homolog serine/threonine-protein kinase Raf-like isoform X1 [K04365; EC 2.7.11.1]
- Dsor1 (123498495): dual specificity mitogen-activated protein kinase kinase 1-like isoform X1 [K04368; EC 2.7.12.2]
- rl (123518080): mitogen-activated protein kinase 1-like [K04371; EC 2.7.11.24]
- 123498536: mitogen-activated protein kinase 14-like isoform X1 [K04441; EC 2.7.11.24]
- 123501202: cyclin-dependent kinase 2-like [K02206; EC 2.7.11.22]
- Art1 (123514862): protein arginine N-methyltransferase 1-like isoform X1 [K11434; EC 2.1.1.319]
- 123520100: fork head domain transcription factor slp1-like [K09385]
- 123520102: fork head domain transcription factor slp1-like [K09385]
- 123501863: G2/mitotic-specific cyclin-B-like [K05868]
- 123520059: G2/mitotic-specific cyclin-B3-like isoform X1 [K21771]
- 123500051: G1/S-specific cyclin-D2-like [K10151]
- CycG (123502003): cyclin G-like [K10146]
- polo (123519864): LOW QUALITY PROTEIN: serine/threonine-protein kinase PLK1-like [K06631; EC 2.7.11.21]
- 123508307: serine/threonine-protein kinase PLK1-like isoform X1 [K08861; EC 2.7.11.21]
- SAK (123508145): serine/threonine-protein kinase PLK4-like isoform X1 [K08863; EC 2.7.11.21]
- Atg12 (123505610): ubiquitin-like protein ATG12 isoform X1 [K08336]
- Atg8a (123506166): LOW QUALITY PROTEIN: gamma-aminobutyric acid receptor-associated protein-like [K08341]
- 123513178: gamma-aminobutyric acid receptor-associated protein-like 1 [K08341]
- 123505620: catalase-like [K03781; EC 1.11.1.6]
- 123501938: superoxide dismutase [Mn], mitochondrial-like [K04564; EC 1.15.1.1]
- Sod2 (123514250): superoxide dismutase [Mn], mitochondrial-like [K04564; EC 1.15.1.1]
- tefu (123509273): LOW QUALITY PROTEIN: serine-protein kinase ATM-like [K04728; EC 2.7.11.1]
- 123510100: phosphoenolpyruvate carboxykinase, cytosolic [GTP]-like isoform X1 [K01596; EC 4.1.1.32]
- 123510101: LOW QUALITY PROTEIN: phosphoenolpyruvate carboxykinase, cytosolic [GTP]-like [K01596; EC 4.1.1.32]
- 123505685: glucose-6-phosphatase 2-like [K01084; EC 3.1.3.9]
- 123516530: glucose-6-phosphatase catalytic subunit 1-like isoform X1 [K01084; EC 3.1.3.9]
- 123501334: Krueppel-like factor 4 [K17845]
- 123502716: LOW QUALITY PROTEIN: Krueppel-like factor 2 [K17845]
- 123512812: F-box only protein 32-like [K10305]

This pathway is FoxO signaling pathway - Portunus trituberculatus (swimming crab).
KEGG pathway ptru04068
Class: Environmental Information Processing > Signal transduction
